Protein glycosylation in Colletotrichum graminicola M1.001

Class: Protein modification. Proteins placed by automatic annotation (unreviewed entries).

Member: UDP-N-acetylglucosamine--dolichyl-phosphate N-acetylglucosaminephosphotransferase (EC 2.7.8.15). Genes: GLRG_06116 (E3QJD4)
  a di-trans,poly-cis-dolichyl phosphate + UDP-N-acetyl-alpha-D-glucosamine = an N-acetyl-alpha-D-glucosaminyl-diphospho-di-trans,poly-cis-dolichol + UMP [RHEA:13289]
Member: dolichyldiphosphatase (EC 3.6.1.43). Genes: GLRG_03165 (E3QAY3)
  a di-trans,poly-cis-dolichyl diphosphate + H2O = a di-trans,poly-cis-dolichyl phosphate + phosphate + H(+) [RHEA:14385]
Member: dolichyl-phosphate-mannose--protein mannosyltransferase (EC 2.4.1.109). Genes: GLRG_04520 (E3QES0), GLRG_04609 (E3QF27), GLRG_08107 (E3QQ25)
  a di-trans,poly-cis-dolichyl beta-D-mannosyl phosphate + L-seryl-[protein] = 3-O-(alpha-D-mannosyl)-L-seryl-[protein] + a di-trans,poly-cis-dolichyl phosphate + H(+) [RHEA:17377]
  a di-trans,poly-cis-dolichyl beta-D-mannosyl phosphate + L-threonyl-[protein] = 3-O-(alpha-D-mannosyl)-L-threonyl-[protein] + a di-trans,poly-cis-dolichyl phosphate + H(+) [RHEA:53396]
Member: dolichyl-phosphate beta-D-mannosyltransferase (EC 2.4.1.83). Genes: GLRG_06411 (E3QK79)
  a di-trans,poly-cis-dolichyl phosphate + GDP-alpha-D-mannose = a di-trans,poly-cis-dolichyl beta-D-mannosyl phosphate + GDP [RHEA:21184]
Member: dolichyl-diphosphooligosaccharide--protein glycotransferase (EC 2.4.99.18). Genes: GLRG_04003 (E3QD87)
  a di-trans,poly-cis-dolichyl diphosphooligosaccharide + L-asparaginyl-[protein] = N(4)-(oligosaccharide-(1->4)-N-acetyl-beta-D-glucosaminyl-(1->4)-N-acetyl-beta-D-glucosaminyl)-L-asparaginyl-[protein] + a di-trans,poly-cis-dolichyl diphosphate + H(+) [RHEA:22980]
Member: GDP-Man:Man1GlcNAc2-PP-dolichol alpha-1,3-mannosyltransferase (EC 2.4.1.132); GDP-Man:Man2GlcNAc2-PP-dolichol alpha-1,6-mannosyltransferase (EC 2.4.1.257). Genes: GLRG_10242 (E3QW64)
  a beta-D-Man-(1->4)-beta-D-GlcNAc-(1->4)-alpha-D-GlcNAc-diphospho-di-trans,poly-cis-dolichol + GDP-alpha-D-mannose = an alpha-D-Man-(1->3)-beta-D-Man-(1->4)-beta-D-GlcNAc-(1->4)-alpha-D-GlcNAc-diphospho-di-trans,poly-cis-dolichol + GDP + H(+) [RHEA:29515]
  an alpha-D-Man-(1->3)-beta-D-Man-(1->4)-beta-D-GlcNAc-(1->4)-alpha-D-GlcNAc-diphospho-di-trans,poly-cis-dolichol + GDP-alpha-D-mannose = an alpha-D-Man-(1->3)-[alpha-D-Man-(1->6)]-beta-D-Man-(1->4)-beta-D-GlcNAc-(1->4)-alpha-D-GlcNAc-diphospho-di-trans,poly-cis-dolichol + GDP + H(+) [RHEA:29519]
Member: GDP-Man:Man3GlcNAc2-PP-dolichol alpha-1,2-mannosyltransferase (EC 2.4.1.131). Genes: GLRG_05261 (E3QGX9)
  an alpha-D-Man-(1->3)-[alpha-D-Man-(1->6)]-beta-D-Man-(1->4)-beta-D-GlcNAc-(1->4)-alpha-D-GlcNAc-diphospho-di-trans,poly-cis-dolichol + 2 GDP-alpha-D-mannose = an alpha-D-Man-(1->2)-alpha-D-Man-(1->2)-alpha-D-Man-(1->3)-[alpha-D-Man-(1->6)]-beta-D-Man-(1->4)-beta-D-GlcNAc-(1->4)-alpha-D-GlcNAc-diphospho-di-trans,poly-cis-dolichol + 2 GDP + 2 H(+) [RHEA:29523]
Member: dolichyl-P-Man:Man5GlcNAc2-PP-dolichol alpha-1,3-mannosyltransferase (EC 2.4.1.258). Genes: GLRG_09883 (E3QV49)
  an alpha-D-Man-(1->2)-alpha-D-Man-(1->2)-alpha-D-Man-(1->3)-[alpha-D-Man-(1->6)]-beta-D-Man-(1->4)-beta-D-GlcNAc-(1->4)-alpha-D-GlcNAc-diphospho-di-trans,poly-cis-dolichol + a di-trans,poly-cis-dolichyl beta-D-mannosyl phosphate = an alpha-D-Man-(1->2)-alpha-D-Man-(1->2)-alpha-D-Man-(1->3)-[alpha-D-Man-(1->3)-alpha-D-Man-(1->6)]-beta-D-Man-(1->4)-beta-D-GlcNAc-(1->4)-alpha-D-GlcNAc-diphospho-di-trans,poly-cis-dolichol + a di-trans,poly-cis-dolichyl phosphate + H(+) [RHEA:29527]
Member: dolichyl-P-Man:Man7GlcNAc2-PP-dolichol alpha-1,6-mannosyltransferase (EC 2.4.1.260). Genes: GLRG_01701 (E3Q5R6)
  an alpha-D-Man-(1->2)-alpha-D-Man-(1->2)-alpha-D-Man-(1->3)-[alpha-D-Man-(1->2)-alpha-D-Man-(1->3)-alpha-D-Man-(1->6)]-beta-D-Man-(1->4)-beta-D-GlcNAc-(1->4)-alpha-D-GlcNAc-diphospho-di-trans,poly-cis-dolichol + a di-trans,poly-cis-dolichyl beta-D-mannosyl phosphate = an alpha-D-Man-(1->2)-alpha-D-Man-(1->2)-alpha-D-Man-(1->3)-[alpha-D-Man-(1->2)-alpha-D-Man-(1->3)-[alpha-D-Man-(1->6)]-alpha-D-Man-(1->6)]-beta-D-Man-(1->4)-beta-D-GlcNAc-(1->4)-alpha-D-GlcNAc-diphospho-di-trans,poly-cis-dolichol + a di-trans,poly-cis-dolichyl phosphate + H(+) [RHEA:29535]
Member: dolichyl-P-Glc:Glc2Man9GlcNAc2-PP-dolichol alpha-1,2-glucosyltransferase (EC 2.4.1.256). Genes: GLRG_09895 (E3QV61)
  an alpha-D-Glc-(1->3)-alpha-D-Glc-(1->3)-alpha-D-Man-(1->2)-alpha-D-Man-(1->2)-alpha-D-Man-(1->3)-[alpha-D-Man-(1->2)-alpha-D-Man-(1->3)-[alpha-D-Man-(1->2)-alpha-D-Man-(1->6)]-alpha-D-Man-(1->6)]-beta-D-Man-(1->4)-beta-D-GlcNAc-(1->4)-alpha-D-GlcNAc-diphospho-di-trans,poly-cis-dolichol + a di-trans,poly-cis-dolichyl beta-D-glucosyl phosphate = a alpha-D-Glc-(1->2)-alpha-D-Glc-(1->3)-alpha-D-Glc-(1->3)-alpha-D-Man-(1->2)-alpha-D-Man-(1->2)-alpha-D-Man-(1->3)-[alpha-D-Man-(1->2)-alpha-D-Man-(1->3)-[alpha-D-Man-(1->2)-alpha-D-Man-(1->6)]-alpha-D-Man-(1->6)]-beta-D-Man-(1->4)-beta-D-GlcNAc-(1->4)-alpha-D-GlcNAc-diphospho-di-trans,poly-cis-dolichol + a di-trans,poly-cis-dolichyl phosphate + H(+) [RHEA:29543]
Member: dolichyl-P-Glc:Glc1Man9GlcNAc2-PP-dolichol alpha-1,3-glucosyltransferase (EC 2.4.1.265). Genes: GLRG_02278 (E3Q895)
  an alpha-D-Glc-(1->3)-alpha-D-Man-(1->2)-alpha-D-Man-(1->2)-alpha-D-Man-(1->3)-[alpha-D-Man-(1->2)-alpha-D-Man-(1->3)-[alpha-D-Man-(1->2)-alpha-D-Man-(1->6)]-alpha-D-Man-(1->6)]-beta-D-Man-(1->4)-beta-D-GlcNAc-(1->4)-alpha-D-GlcNAc-diphospho-di-trans,poly-cis-dolichol + a di-trans,poly-cis-dolichyl beta-D-glucosyl phosphate = an alpha-D-Glc-(1->3)-alpha-D-Glc-(1->3)-alpha-D-Man-(1->2)-alpha-D-Man-(1->2)-alpha-D-Man-(1->3)-[alpha-D-Man-(1->2)-alpha-D-Man-(1->3)-[alpha-D-Man-(1->2)-alpha-D-Man-(1->6)]-alpha-D-Man-(1->6)]-beta-D-Man-(1->4)-beta-D-GlcNAc-(1->4)-alpha-D-GlcNAc-diphospho-di-trans,poly-cis-dolichol + a di-trans,poly-cis-dolichyl phosphate + H(+) [RHEA:31307]
Member: ditrans,polycis-polyprenyl diphosphate synthase [(2E,6E)-farnesyl diphosphate specific] (EC 2.5.1.87). Genes: GLRG_04551 (E3QEV1)
  n isopentenyl diphosphate + (2E,6E)-farnesyl diphosphate = a di-trans,poly-cis-polyprenyl diphosphate + n diphosphate [RHEA:53008]
Member: mannosyl-oligosaccharide 1,2-alpha-mannosidase (EC 3.2.1.113). Genes: GLRG_04427 (E3QEH7), GLRG_08777 (E3QRL0)
  N(4)-(alpha-D-Man-(1->2)-alpha-D-Man-(1->2)-alpha-D-Man-(1->3)-[alpha-D-Man-(1->2)-alpha-D-Man-(1->3)-[alpha-D-Man-(1->2)-alpha-D-Man-(1->6)]-alpha-D-Man-(1->6)]-beta-D-Man-(1->4)-beta-D-GlcNAc-(1->4)-beta-D-GlcNAc)-L-asparaginyl-[protein] (N-glucan mannose isomer 9A1,2,3B1,2,3) + 4 H2O = N(4)-(alpha-D-Man-(1->3)-[alpha-D-Man-(1->3)-[alpha-D-Man-(1->6)]-alpha-D-Man-(1->6)]-beta-D-Man-(1->4)-beta-D-GlcNAc-(1->4)-beta-D-GlcNAc)-L-asparaginyl-[protein] (N-glucan mannose isomer 5A1,2) + 4 beta-D-mannose [RHEA:56008]
  N(4)-(alpha-D-Man-(1->2)-alpha-D-Man-(1->2)-alpha-D-Man-(1->3)-[alpha-D-Man-(1->3)-[alpha-D-Man-(1->2)-alpha-D-Man-(1->6)]-alpha-D-Man-(1->6)]-beta-D-Man-(1->4)-beta-D-GlcNAc-(1->4)-beta-D-GlcNAc)-L-asparaginyl-[protein] (N-glucan mannose isomer 8A1,2,3B1,3) + 3 H2O = N(4)-(alpha-D-Man-(1->3)-[alpha-D-Man-(1->3)-[alpha-D-Man-(1->6)]-alpha-D-Man-(1->6)]-beta-D-Man-(1->4)-beta-D-GlcNAc-(1->4)-beta-D-GlcNAc)-L-asparaginyl-[protein] (N-glucan mannose isomer 5A1,2) + 3 beta-D-mannose [RHEA:56028]
Member: mannosyl-oligosaccharide 1,2-alpha-mannosidase (EC 3.2.1.113). Genes: GLRG_07837 (E3QPA5)
  N(4)-(alpha-D-Man-(1->2)-alpha-D-Man-(1->2)-alpha-D-Man-(1->3)-[alpha-D-Man-(1->3)-[alpha-D-Man-(1->2)-alpha-D-Man-(1->6)]-alpha-D-Man-(1->6)]-beta-D-Man-(1->4)-beta-D-GlcNAc-(1->4)-beta-D-GlcNAc)-L-asparaginyl-[protein] (N-glucan mannose isomer 8A1,2,3B1,3) + 3 H2O = N(4)-(alpha-D-Man-(1->3)-[alpha-D-Man-(1->3)-[alpha-D-Man-(1->6)]-alpha-D-Man-(1->6)]-beta-D-Man-(1->4)-beta-D-GlcNAc-(1->4)-beta-D-GlcNAc)-L-asparaginyl-[protein] (N-glucan mannose isomer 5A1,2) + 3 beta-D-mannose [RHEA:56028]
  N(4)-(alpha-D-Man-(1->2)-alpha-D-Man-(1->2)-alpha-D-Man-(1->3)-[alpha-D-Man-(1->2)-alpha-D-Man-(1->3)-[alpha-D-Man-(1->2)-alpha-D-Man-(1->6)]-alpha-D-Man-(1->6)]-beta-D-Man-(1->4)-beta-D-GlcNAc-(1->4)-beta-D-GlcNAc)-L-asparaginyl-[protein] (N-glucan mannose isomer 9A1,2,3B1,2,3) + 4 H2O = N(4)-(alpha-D-Man-(1->3)-[alpha-D-Man-(1->3)-[alpha-D-Man-(1->6)]-alpha-D-Man-(1->6)]-beta-D-Man-(1->4)-beta-D-GlcNAc-(1->4)-beta-D-GlcNAc)-L-asparaginyl-[protein] (N-glucan mannose isomer 5A1,2) + 4 beta-D-mannose [RHEA:56008]
Member: polyprenal reductase (EC 1.3.1.94). Genes: GLRG_03678 (E3QCE6)
  a di-trans,poly-cis-dolichal + NADP(+) = a di-trans,poly-cis-polyprenal + NADPH + H(+) [RHEA:80727]
Other members. Genes: GLRG_00509 (E3Q453), GLRG_00599 (E3Q4E3), GLRG_00607 (E3Q4F1), GLRG_01333 (E3Q5U1), GLRG_01412 (E3Q620), GLRG_02357 (E3Q8H4), GLRG_02001 (E3Q8Z2), GLRG_01711 (E3Q937), GLRG_02859 (E3QA27), GLRG_05611 (E3QHX9), GLRG_07260 (E3QMM8), GLRG_07888 (E3QPF6), GLRG_09147 (E3QT15), GLRG_09638 (E3QUF6), GLRG_10187 (E3QW05), GLRG_10316 (E3QWD4), GLRG_10393 (E3QWL1)
